MapMan bin: Solute transport > primary active transport > P-type ATPase superfamily > P4 family > phospholipid flippase complex > regulatory component ALIS
Species: Coffea canephora
Database: MapMan bin assignment (PLAZA 5.0)
Identifier: 24.1.2.4.1.2
Parent bin: Solute transport > primary active transport > P-type ATPase superfamily > P4 family > phospholipid flippase complex

Genes assigned to this bin (3):
- Cc00_g07350
- Cc05_g16550
- Cc03_g13970
